Lipoate biosynthesis in Siminovitchia fortis XLM16

Genome GCF_030123425.1 (Bacilli); 2 of 3 orthologous groups present.

- LipA, Lipoate synthase (COG0320; EC 2.8.1.8): QNH23_RS14590 (WP_120070224.1, 314 aa)
- LplA, Lipoate-protein ligase A (COG0095; EC 6.3.1.20): QNH23_RS09715 (WP_120069174.1, 330 aa), QNH23_RS14585 (WP_120070226.1, 281 aa), QNH23_RS17620 (WP_120071635.1, 278 aa)
Not found in this genome: LipB (COG0321)
